MapMan bin: Photosynthesis > photophosphorylation > photosystem II > assembly > HCF244-OHP assembly factor complex > scaffold component HCF244
Species: Pisum sativum
Database: MapMan bin assignment (PLAZA 5.0)
Identifier: 1.1.1.3.7.1
Parent bin: Photosynthesis > photophosphorylation > photosystem II > assembly > HCF244-OHP assembly factor complex

Genes assigned to this bin (1):
- Psat5g000600
